Organism: Gossypium hirsutum
Source: MapMan bin assignment (PLAZA 5.0)

Genes assigned to this bin (2):
- Gohir.A02G134000
- Gohir.D03G045400

MapMan bin: Protein translocation > nucleus > nucleocytoplasmic transport > nuclear pore complex (NPC) > inner ring > scaffold nucleoporin (CPR5)
Identifier: 23.5.1.1.2.4
Parent bin: Protein translocation > nucleus > nucleocytoplasmic transport > nuclear pore complex (NPC) > inner ring
